Pathway: Bacterial chemotaxis - Priestia filamentosa
KEGG pathway beo02030
Organism: Priestia filamentosa (Prokaryotes > Bacteria > Bacilli > Priestia)
Genes are placed on KEGG's reference pathway by orthology. The organism may not use every step.
Class: Cellular Processes > Cell motility

[Interactions and regulation (reference wiring, genes placed by orthology)]
- BEH_18095 [cheA] activates BEH_18140 [cheY] by phosphorylation.
- BEH_18140 [cheY] acts indirectly on the complex of BEH_18145 [fliN] + BEH_18150 [fliM] + BEH_18200 [fliG].
- The complex of BEH_18145 [fliN] + BEH_18150 [fliM] + BEH_18200 [fliG] acts indirectly on the complex of BEH_02555 [motA]/BEH_21370 [motA] + BEH_02550 [motB]/BEH_21365 [motB].
- BEH_18860 [cheR] activates and inhibits BEH_19830 [mcp] by methylation.
- BEH_19830 [mcp] activates the complex of BEH_18090 [cheW] + BEH_18095 [cheA].
- BEH_18145 [fliN] inhibits BEH_18140 [cheY] by dephosphorylation.
- D-Ribose activates BEH_01725 [rbsB].

[Genes]
- BEH_19830: hypothetical protein [K03406]
- BEH_01725: D-ribose ABC transporter substrate-binding protein [K10439]
- BEH_18095: hypothetical protein [K03407; EC 2.7.13.3]
- BEH_18090: hypothetical protein [K03408]
- BEH_18140: two-component system response regulator [K03413]
- BEH_18860: chemotaxis protein CheR [K00575; EC 2.1.1.80]
- BEH_18200: flagellar motor switch protein FliG [K02410]
- BEH_18150: flagellar motor switch protein FliM [K02416]
- BEH_18145: flagellar motor switch phosphatase FliY [K02417]
- BEH_02555: flagellar motor protein MotA [K02556]
- BEH_21370: flagellar motor protein MotP [K02556]
- BEH_02550: flagellar motor protein MotB [K02557]
- BEH_21365: flagellar motor protein MotS [K02557]
